# Histidine metabolism - Mycolicibacter virginiensis
KEGG pathway mvm00340
Organism: Mycolicibacter virginiensis (Prokaryotes > Bacteria > Actinomycetota > Mycolicibacter)
Projected from a reference pathway through KEGG orthologs, so not all of it need apply to this organism.
Class: Metabolism > Amino acid metabolism

[Histidine biosynthesis, PRPP => histidine (module M00026, complete in this genome)]
Step 1: 5-Phospho-alpha-D-ribose 1-diphosphate <=> 1-(5-Phospho-D-ribosyl)-ATP. 1-(5-Phospho-D-ribosyl)-ATP + Diphosphate <=> ATP + 5-Phospho-alpha-D-ribose 1-diphosphate (R01071, EC 2.4.2.17). Catalysed by ATP phosphoribosyltransferase: hisG (MJO54_10145).
Step 2: 1-(5-Phospho-D-ribosyl)-ATP => Phosphoribosyl-AMP. 1-(5-Phospho-D-ribosyl)-ATP + H2O <=> Phosphoribosyl-AMP + Diphosphate (R04035, EC 3.6.1.31). Catalysed by phosphoribosyl-ATP pyrophosphohydrolase: MJO54_10140.
Step 3: Phosphoribosyl-AMP => 5-(5-Phospho-D-ribosylaminoformimino)-1-(5-phosphoribosyl)-imidazole-4-carboxamide. Phosphoribosyl-AMP + H2O <=> 5-(5-Phospho-D-ribosylaminoformimino)-1-(5-phosphoribosyl)-imidazole-4-carboxamide (R04037, EC 3.5.4.19). Catalysed by phosphoribosyl-AMP cyclohydrolase: hisI (MJO54_12035).
Step 4: 5-(5-Phospho-D-ribosylaminoformimino)-1-(5-phosphoribosyl)-imidazole-4-carboxamide <=> N-(5'-Phospho-D-1'-ribulosylformimino)-5-amino-1-(5''-phospho-D-ribosyl)-4-imidazolecarboxamide (R04640, EC 5.3.1.16). Catalysed by phosphoribosyl isomerase A: priA (MJO54_12050).
Step 5: N-(5'-Phospho-D-1'-ribulosylformimino)-5-amino-1-(5''-phospho-D-ribosyl)-4-imidazolecarboxamide => D-erythro-1-(Imidazol-4-yl)glycerol 3-phosphate. N-(5'-Phospho-D-1'-ribulosylformimino)-5-amino-1-(5''-phospho-D-ribosyl)-4-imidazolecarboxamide + L-Glutamine <=> D-erythro-1-(Imidazol-4-yl)glycerol 3-phosphate + 1-(5'-Phosphoribosyl)-5-amino-4-imidazolecarboxamide + L-Glutamate (R04558, EC 4.3.2.10). Catalysed by imidazole glycerol-phosphate synthase subunit HisF: hisF (MJO54_12040); imidazole glycerol-phosphate synthase subunit HisH: hisH (MJO54_12055).
Step 6: D-erythro-1-(Imidazol-4-yl)glycerol 3-phosphate => 3-(Imidazol-4-yl)-2-oxopropyl phosphate. D-erythro-1-(Imidazol-4-yl)glycerol 3-phosphate <=> 3-(Imidazol-4-yl)-2-oxopropyl phosphate + H2O (R03457, EC 4.2.1.19). Catalysed by imidazoleglycerol-phosphate dehydratase: hisB (MJO54_12060).
Step 7: 3-(Imidazol-4-yl)-2-oxopropyl phosphate <=> L-Histidinol phosphate. L-Histidinol phosphate + 2-Oxoglutarate <=> 3-(Imidazol-4-yl)-2-oxopropyl phosphate + L-Glutamate (R03243, EC 2.6.1.9). Catalysed by histidinol-phosphate aminotransferase: hisC (MJO54_22120), MJO54_03435, MJO54_12065.
Step 8: L-Histidinol phosphate => L-Histidinol. L-Histidinol phosphate + H2O <=> L-Histidinol + Orthophosphate (R03013, EC 3.1.3.15). Catalysed by histidinol-phosphatase: hisN (MJO54_16280), hisN (MJO54_08560).
Step 9: L-Histidinol => L-Histidinal. L-Histidinol + NAD+ <=> L-Histidinal + NADH + H+ (R03012, EC 1.1.1.23). Catalysed by histidinol dehydrogenase: hisD (MJO54_12070).
Step 10: L-Histidinal => L-Histidine. L-Histidinal + H2O + NAD+ <=> L-Histidine + NADH + H+ (R01163, EC 1.1.1.23). Catalysed by histidinol dehydrogenase: hisD.

[Ergothioneine biosynthesis, bacteria, histidine => ergothioneine (module M01062, complete in this genome)]
Step 1: L-Glutamate + L-Cysteine => gamma-L-Glutamyl-L-cysteine. ATP + L-Glutamate + L-Cysteine <=> ADP + Orthophosphate + gamma-L-Glutamyl-L-cysteine (R00894, EC 6.3.2.2). Catalysed by glutamate---cysteine ligase: egtA (MJO54_21655).
Step 2: New starting compound: L-Histidine => Hercynine. L-Histidine + 3 S-Adenosyl-L-methionine + H+ <=> Hercynine + 3 S-Adenosyl-L-homocysteine (R01169, EC 2.1.1.44). Catalysed by L-histidine Nalpha-methyltransferase: egtD (MJO54_21640).
Step 3: gamma-L-Glutamyl-L-cysteine + Hercynine => gamma-L-Glutamyl-S-(hercyn-2-yl)-L-cysteine S-oxide. Hercynine + gamma-L-Glutamyl-L-cysteine + Oxygen <=> gamma-L-Glutamyl-S-(hercyn-2-yl)-L-cysteine S-oxide + H2O (R11013, EC 1.14.99.50). Catalysed by gamma-glutamyl hercynylcysteine S-oxide synthase: egtB (MJO54_21650).
Step 4: gamma-L-Glutamyl-S-(hercyn-2-yl)-L-cysteine S-oxide => S-(Hercyn-2-yl)-L-cysteine S-oxide. gamma-L-Glutamyl-S-(hercyn-2-yl)-L-cysteine S-oxide + H2O <=> S-(Hercyn-2-yl)-L-cysteine S-oxide + L-Glutamate (R11021, EC 3.5.1.118). Catalysed by gamma-glutamyl hercynylcysteine S-oxide hydrolase: egtC (MJO54_21645).
Step 5: S-(Hercyn-2-yl)-L-cysteine S-oxide => Ergothioneine. S-(Hercyn-2-yl)-L-cysteine S-oxide + Reduced acceptor <=> Ergothioneine + Pyruvate + Ammonia + Acceptor (R11023, EC 4.4.1.36). Catalysed by hercynylcysteine S-oxide lyase: egtE (MJO54_21635).

[Further reactions]
- Imidazole-4-acetaldehyde => Imidazole-4-acetate. Imidazole-4-acetaldehyde + NAD+ + H2O <=> Imidazole-4-acetate + NADH + H+ (R04065, EC 1.2.1.3). Catalysed by aldehyde dehydrogenase (NAD+): MJO54_15770, MJO54_22975, MJO54_19150, MJO54_19595, MJO54_19820, MJO54_20255, MJO54_01000.
- N-Methylhistamine => Methylimidazole acetaldehyde. N-Methylhistamine + H2O + Oxygen <=> Methylimidazole acetaldehyde + Ammonia + Hydrogen peroxide (R04674, EC 1.4.3.4). Catalysed by monoamine oxidase: MJO54_04785.

[Modules complete in this genome]
- Histidine biosynthesis, PRPP => histidine (M00026)
- Ergothioneine biosynthesis, bacteria, histidine => ergothioneine (M01062)
